Vitamin B6 metabolism - Bradyrhizobium guangdongense
KEGG pathway bgq00750
Organism: Bradyrhizobium guangdongense (Prokaryotes > Bacteria > Alphaproteobacteria > Bradyrhizobium)
The steps and any description are KEGG's general ones. This genome's genes are matched to them by orthology.
Class: Metabolism > Metabolism of cofactors and vitamins

Pyridoxal phosphate biosynthesis, erythrose-4P => pyridoxal-P (module M00124, partly present)
Step 1: D-Erythrose 4-phosphate <=> 4-Phospho-D-erythronate. Reaction R01825. No gene is listed for this step.
Step 2: 4-Phospho-D-erythronate <=> 2-Oxo-3-hydroxy-4-phosphobutanoate. Reaction R04210. No gene is listed for this step.
Step 3: 2-Oxo-3-hydroxy-4-phosphobutanoate <=> O-Phospho-4-hydroxy-L-threonine. O-Phospho-4-hydroxy-L-threonine + 2-Oxoglutarate <=> 2-Oxo-3-hydroxy-4-phosphobutanoate + L-Glutamate (R05085, EC 2.6.1.52). Catalysed by phosphoserine aminotransferase: X265_31330.
Step 4: O-Phospho-4-hydroxy-L-threonine => 2-Amino-3-oxo-4-phosphonooxybutyrate. O-Phospho-4-hydroxy-L-threonine + NAD+ <=> 2-Amino-3-oxo-4-phosphonooxybutyrate + NADH + H+ (R05681, EC 1.1.1.262). Catalysed by 4-hydroxythreonine-4-phosphate dehydrogenase: X265_18380, X265_17090.
Step 5: 2-Amino-3-oxo-4-phosphonooxybutyrate => 3-Amino-2-oxopropyl phosphate. 2-Amino-3-oxo-4-phosphonooxybutyrate <=> 3-Amino-2-oxopropyl phosphate + CO2 (R07406, EC 1.1.1.262). Catalysed by 4-hydroxythreonine-4-phosphate dehydrogenase: X265_18380, X265_17090.
Step 6: 3-Amino-2-oxopropyl phosphate => Pyridoxine phosphate. 3-Amino-2-oxopropyl phosphate + 1-Deoxy-D-xylulose 5-phosphate <=> Pyridoxine phosphate + Orthophosphate + 2 H2O (R05838, EC 2.6.99.2). Catalysed by pyridoxine 5-phosphate synthase: X265_21655.
Step 7: Pyridoxine phosphate => Pyridoxal phosphate. Pyridoxine phosphate + Oxygen <=> Hydrogen peroxide + Pyridoxal phosphate (R00278, EC 1.4.3.5). Catalysed by pyridoxamine 5'-phosphate oxidase: pdxH (X265_27795).

Further reactions
  O-Phospho-4-hydroxy-L-threonine => 4-Hydroxy-L-threonine. O-Phospho-4-hydroxy-L-threonine + H2O <=> 4-Hydroxy-L-threonine + Orthophosphate (R05086, EC 4.2.3.1). Catalysed by threonine synthase: X265_20475, X265_33985, X265_30410.
  Pyridoxal => Pyridoxal phosphate. ATP + Pyridoxal <=> ADP + Pyridoxal phosphate (R00174, EC 2.7.1.35). Catalysed by pyridoxine kinase: X265_17780.
  Pyridoxine <=> Pyridoxal. Pyridoxine + Oxygen <=> Pyridoxal + Hydrogen peroxide (R01711, EC 1.4.3.5). Catalysed by pyridoxamine 5'-phosphate oxidase: pdxH.
  Pyridoxine => Pyridoxine phosphate. ATP + Pyridoxine <=> ADP + Pyridoxine phosphate (R01909, EC 2.7.1.35). Catalysed by pyridoxine kinase: X265_17780.
  Pyridoxamine phosphate => Pyridoxal phosphate. Pyridoxamine phosphate + H2O + Oxygen <=> Pyridoxal phosphate + Ammonia + Hydrogen peroxide (R00277, EC 1.4.3.5). Catalysed by pyridoxamine 5'-phosphate oxidase: pdxH.
  Pyridoxamine <=> Pyridoxal. Pyridoxamine + H2O + Oxygen <=> Pyridoxal + Ammonia + Hydrogen peroxide (R01710, EC 1.4.3.5). Catalysed by pyridoxamine 5'-phosphate oxidase: pdxH.
  Pyridoxamine => Pyridoxamine phosphate. ATP + Pyridoxamine <=> ADP + Pyridoxamine phosphate (R02493, EC 2.7.1.35). Catalysed by pyridoxine kinase: X265_17780.
